Organism: Pseudomonas multiresinivorans. Proteins placed by automatic annotation (unreviewed entries).

Other members. Genes: G4G71_22530 (A0A7Z3BQ00)

Pathway: nitrate reduction (assimilation) (nitrogen metabolism) in Pseudomonas multiresinivorans.
